Fatty acid oxidation in Selenomonas flueggei ATCC 43531
Subsystem of AGORA2 Selenomonas flueggei ATCC 43531, a genome-scale metabolic model of Selenomonas flueggei ATCC 43531, version 2.01. It holds 3 reactions and 4 genes.

- Acetyl-CoA + ATP + Bicarbonate -> ADP + H+ + Malonyl-CoA + phosphate in the cytosol. Acetyl Coenzyme A Carboxylase (EC 6.4.1.2), encoded by HMPREF0908_RS04310.
- acyl carrier protein + Malonyl-CoA <-> CoA + Malonyl-[acyl-carrier protein] in the cytosol. Malonyl Coenzyme A-Acp Transacylase (EC 2.3.1.85), encoded by HMPREF0908_RS01010.
- acyl carrier protein + Acetyl-CoA <-> Acetyl-ACP + CoA in the cytosol. Acetyl Coenzyme A Acp Transacylase (EC 2.3.1.38), encoded by HMPREF0908_RS00990 and HMPREF0908_RS01020.